Organism: Homo sapiens
Evidence: text mining, prediction, high-throughput screens or automatic expansion of pathway diagrams; not curated as such by hand

Text-mined or predicted regulation:
- GSK3B (Glycogen synthase kinase-3 beta) acts on [this gene product] [NetworKIN; PMID 17570479]
- MAPK8 (Mitogen-activated protein kinase 8) acts on [this gene product] [NetworKIN; PMID 17570479]
- PRKDC (DNA-dependent protein kinase catalytic subunit) acts on [this gene product] [NetworKIN; PMID 17570479]
- RPS6KA3 (Ribosomal protein S6 kinase alpha-3) acts on [this gene product] [NetworKIN; PMID 17570479]
- BCL3 (B-cell lymphoma 3 protein) induces transcription of [this gene product] [ExTRI; PMID 18052923]
- HIC1 (Hypermethylated in cancer 1 protein) induces transcription of [this gene product] [ExTRI; PMID 22194601]
- Transcription factors without a cited paper, each regulates transcription of [this gene product]: BACH2, HOXA9, HOXB13, IRF4, MAFG, MEF2B, SPIB [ReMap, DoRothEA confidence D]; CREB1 [RegNetwork, TRED, DoRothEA confidence D]; CTCF, E2F1, EGR1, ESR1, FOS, FOXA1, GATA3, HNF4A, SOX2, STAT1, TFAP2C [PAZAR, DoRothEA confidence D]; EBF1, EP300 [ENCODE-distal]; ERG [IntAct, DoRothEA confidence D]; GATA2 [ARACNe-GTEx, PAZAR, DoRothEA confidence D]; SPI1 [PAZAR, ReMap, DoRothEA confidence B]; TP53 [HOCOMOCO, JASPAR, PAZAR, DoRothEA confidence C]
- Phosphorylation at Ser262 by RPS6KA3 [KEA; PMID 17570479]
- Phosphorylation at Ser345 by PRKG1 [KEA; PMID 17570479]
- Phosphorylation at Ser346 by PRKCA [KEA; PMID 17570479]
- Phosphorylation at Ser401 by ATM [KEA; PMID 17570479]; PRKDC [KEA; PMID 17570479]
- Phosphorylation at Ser407 by RPS6KA3 [KEA; PMID 17570479]
- Phosphorylation at Ser411 by PRKACB [KEA; PMID 17570479]

Target: ADRB2
Identifier: P07550
Protein name: Beta-2 adrenergic receptor